Pathway: Lysine degradation - Shewanella maritima
KEGG pathway smai00310
Organism: Shewanella maritima (Prokaryotes > Bacteria > other Gammaproteobacteria > Shewanella)
The steps and any description are KEGG's general ones. This genome's genes are matched to them by orthology.
Class: Metabolism > Amino acid metabolism

Reactions:
  5-Oxopentanoate <=> Glutarate. 5-Oxopentanoate + NAD+ + H2O <=> Glutarate + NADH + H+ (R02401, EC 1.2.1.20). Catalysed by succinate-semialdehyde dehydrogenase / glutarate-semialdehyde dehydrogenase: EXU30_04820.
  Crotonoyl-CoA => (S)-3-Hydroxybutanoyl-CoA. (S)-3-Hydroxybutanoyl-CoA <=> Crotonoyl-CoA + H2O (R03026, EC 4.2.1.17). Catalysed by 3-hydroxyacyl-CoA dehydrogenase / enoyl-CoA hydratase / 3-hydroxybutyryl-CoA epimerase: fadJ (EXU30_16505); 3-hydroxyacyl-CoA dehydrogenase / enoyl-CoA hydratase / 3-hydroxybutyryl-CoA epimerase / enoyl-CoA isomerase: fadB (EXU30_10425).
  (S)-3-Hydroxybutanoyl-CoA <=> Acetoacetyl-CoA. (S)-3-Hydroxybutanoyl-CoA + NAD+ <=> Acetoacetyl-CoA + NADH + H+ (R01975, EC 1.1.1.35). Catalysed by 3-hydroxyacyl-CoA dehydrogenase / enoyl-CoA hydratase / 3-hydroxybutyryl-CoA epimerase: fadJ; 3-hydroxyacyl-CoA dehydrogenase / enoyl-CoA hydratase / 3-hydroxybutyryl-CoA epimerase / enoyl-CoA isomerase: fadB.
  Acetoacetyl-CoA => Acetyl-CoA. 2 Acetyl-CoA <=> CoA + Acetoacetyl-CoA (R00238, EC 2.3.1.9). Catalysed by acetyl-CoA C-acetyltransferase: EXU30_17495.
  L-Lysine <=> D-Lysine (R00460, EC 5.1.1.10). Catalysed by amino-acid racemase: EXU30_18450.
  [Dihydrolipoyllysine-residue succinyltransferase] S-glutaryldihydrolipoyllysine => Glutaryl-CoA. Glutaryl-CoA + Enzyme N6-(dihydrolipoyl)lysine <=> CoA + [Dihydrolipoyllysine-residue succinyltransferase] S-glutaryldihydrolipoyllysine (R02571, EC 2.3.1.61). Catalysed by 2-oxoglutarate dehydrogenase E2 component (dihydrolipoamide succinyltransferase): odhB (EXU30_00805).
  Enzyme N6-(dihydrolipoyl)lysine => Enzyme N6-(lipoyl)lysine. Enzyme N6-(dihydrolipoyl)lysine + NAD+ <=> Enzyme N6-(lipoyl)lysine + NADH + H+ (R07618, EC 1.8.1.4). Catalysed by dihydrolipoyl dehydrogenase: lpdA (EXU30_11520).
